Organism: Citrus clementina
Source: MapMan bin assignment (PLAZA 5.0)

Component VPS35 (2):
- LOC18035787 (vacuolar protein sorting-associated protein 35A)
- LOC18040505 (vacuolar protein sorting-associated protein 35B)

Component VPS29 (2):
- LOC18043227 (vacuolar protein sorting-associated protein 29)
- LOC18046589 (vacuolar protein sorting-associated protein 29)

Component VPS26 (1):
LOC18045916

Component VPS26c (1):
- LOC18056052 (Down syndrome critical region protein 3 homolog)

MapMan bin: Vesicle trafficking > endocytic trafficking > Retromer-mediated protein recycling > Retromer complex
Identifier: 22.4.2.1
Parent bin: Vesicle trafficking > endocytic trafficking > Retromer-mediated protein recycling
Child terms with annotated genes: Vesicle trafficking > endocytic trafficking > Retromer-mediated protein recycling > Retromer complex > component VPS35 (2); Vesicle trafficking > endocytic trafficking > Retromer-mediated protein recycling > Retromer complex > component VPS29 (2); Vesicle trafficking > endocytic trafficking > Retromer-mediated protein recycling > Retromer complex > component VPS26 (1); Vesicle trafficking > endocytic trafficking > Retromer-mediated protein recycling > Retromer complex > component VPS26c (1)
